EMBL GEMs Salisaeta longa DSM 21114: Transport, Inner Membrane
Organism: Salisaeta longa DSM 21114
88 reactions and 16 genes.
The model file names no subsystems; reactions are grouped by the subsystem or pathway that their identifiers have in BiGG, VMH, KEGG or MetaCyc, so a group may be only a fragment of its pathway.

1. 2-Acyl-sn-glycero-3-phosphoglycerol (n-C12:0) transporter via facilitated diffusion (periplasm) (2AGPG120tipp)
   2-Acyl-sn-glycero-3-phosphoglycerol (n-C12:0) [periplasm] -> 2-Acyl-sn-glycero-3-phosphoglycerol (n-C12:0) [cytosol]

2. 2-Acyl-sn-glycero-3-phosphoglycerol (n-C14:0) transporter via facilitated diffusion (periplasm) (2AGPG140tipp)
   2-Acyl-sn-glycero-3-phosphoglycerol (n-C14:0) [periplasm] -> 2-Acyl-sn-glycero-3-phosphoglycerol (n-C14:0) [cytosol]

3. 2-Acyl-sn-glycero-3-phosphoglycerol (n-C14:1) transporter via facilitated diffusion (periplasm) (2AGPG141tipp)
   2-Acyl-sn-glycero-3-phosphoglycerol (n-C14:1) [periplasm] -> 2-Acyl-sn-glycero-3-phosphoglycerol (n-C14:1) [cytosol]

4. 2-Acyl-sn-glycero-3-phosphoglycerol (n-C16:0) transporter via facilitated diffusion (periplasm) (2AGPG160tipp)
   2-Acyl-sn-glycero-3-phosphoglycerol (n-C16:0) [periplasm] -> 2-Acyl-sn-glycero-3-phosphoglycerol (n-C16:0) [cytosol]

5. 2-Acyl-sn-glycero-3-phosphoglycerol (n-C18:0) transporter via facilitated diffusion (periplasm) (2AGPG180tipp)
   2-Acyl-sn-glycero-3-phosphoglycerol (n-C18:0) [periplasm] -> 2-Acyl-sn-glycero-3-phosphoglycerol (n-C18:0) [cytosol]

6. 2-Acyl-sn-glycero-3-phosphoglycerol (n-C18:1) transporter via facilitated diffusion (periplasm) (2AGPG181tipp)
   2-Acyl-sn-glycero-3-phosphoglycerol (n-C18:1) [periplasm] -> 2-Acyl-sn-glycero-3-phosphoglycerol (n-C18:1) [cytosol]

7. 2-oxobutanoate transport out via proton symport (periplasm) (2OBUTt2ipp)
   2-Oxobutanoate [cytosol] + H+ [cytosol] -> H+ [periplasm] + 2-Oxobutanoate [periplasm]

8. H+/Isovalerate symport (periplasm) (3MBt2pp)
   H+ [periplasm] + 3-Methylbutanoic acid [periplasm] -> H+ [cytosol] + 3-Methylbutanoic acid [cytosol]
   Genes: WP_022835202.1

9. Na+/Isovalerate symport (periplasm) (3MBt4pp)
   Sodium [periplasm] + 3-Methylbutanoic acid [periplasm] -> Sodium [cytosol] + 3-Methylbutanoic acid [cytosol]
   Genes: WP_022835202.1

10. 3OXOADPt LPAREN pp RPAREN (3OXOADPt_pp)
   H+ [periplasm] + 3-Oxoadipate [periplasm] <-> H+ [cytosol] + 3-Oxoadipate [cytosol]

11. 4 hydroxyphenylacetate transport in via proton symport periplasm (4HOXPACt2pp)
   H+ [periplasm] + 4-Hydroxyphenylacetate [periplasm] -> H+ [cytosol] + 4-Hydroxyphenylacetate [cytosol]
   Genes: WP_022834877.1

12. Acetate reversible transport via proton symport (periplasm) (ACt2rpp)
   Acetate [periplasm] + H+ [periplasm] <-> Acetate [cytosol] + H+ [cytosol]
   Genes: WP_022835202.1

13. Na+/Acetate symport (periplasm) (ACt4pp)
   Acetate [periplasm] + Sodium [periplasm] <-> Acetate [cytosol] + Sodium [cytosol]
   Genes: WP_022835202.1

14. D-alanyl-D-alanine (DalaDala) transport via ABC system (periplasm) (ALAALAabcpp)
   ATP [cytosol] + H2O [cytosol] + D-Alanyl-D-alanine [periplasm] -> ADP [cytosol] + D-Alanyl-D-alanine [cytosol] + H+ [cytosol] + Phosphate [cytosol]

15. Arsenite transporter via sodium antiport (periplasm) (ASO3t4pp)
   Arsenite [cytosol] + Sodium [periplasm] -> Sodium [cytosol] + Arsenite [periplasm]
   Genes: WP_051141225.1

16. L-aspartate transport in via proton symport (periplasm) (ASPt2pp)
   L-Aspartate [periplasm] + H+ [periplasm] -> L-Aspartate [cytosol] + H+ [cytosol]
   Genes: WP_022835208.1

17. Butanesulfonate transport via ABC system (periplasm) (BUTSO3abcpp)
   ATP [cytosol] + H2O [cytosol] + Butanesulfonate [periplasm] -> ADP [cytosol] + Butanesulfonate [cytosol] + H+ [cytosol] + Phosphate [cytosol]

18. Butyrate transport via proton symport, reversible (periplasm) (BUTt2rpp)
   Butyrate (n-C4:0) [periplasm] + H+ [periplasm] <-> Butyrate (n-C4:0) [cytosol] + H+ [cytosol]
   Genes: WP_022835202.1

19. Butyrate transport via sodium symport (periplasm) (BUTt4pp)
   Butyrate (n-C4:0) [periplasm] + Sodium [periplasm] -> Butyrate (n-C4:0) [cytosol] + Sodium [cytosol]
   Genes: WP_022835202.1

20. Cadmium (Cd+2) transport out via proton antiport (periplasm) (CD2t4pp)
   Cadmium [cytosol] + H+ [periplasm] + Potassium [periplasm] -> H+ [cytosol] + Potassium [cytosol] + Cadmium [periplasm]
   Genes: WP_022834772.1 and WP_022835871.1 and WP_022836051.1 and WP_084696221.1

21. CO2 transporter via diffusion (periplasm) (CO2tpp)
   CO2 [periplasm] <-> CO2 [cytosol]
   Genes: none (spontaneous)

22. Cobalt transport out via proton antiporter (periplasm) (COBALTt4pp)
   Co2+ [cytosol] + H+ [periplasm] + Potassium [periplasm] -> H+ [cytosol] + Potassium [cytosol] + Co2+ [periplasm]
   Genes: WP_022834772.1 and WP_022835871.1 and WP_022836051.1 and WP_084696221.1

23. D-alanine transport in via proton symport (periplasm) (DALAt2pp)
   D-Alanine [periplasm] + H+ [periplasm] -> D-Alanine [cytosol] + H+ [cytosol]

24. Ethanesulfonate transport via ABC system (periplasm) (ETHSO3abcpp)
   ATP [cytosol] + H2O [cytosol] + Ethanesulfonate [periplasm] -> ADP [cytosol] + Ethanesulfonate [cytosol] + H+ [cytosol] + Phosphate [cytosol]

25. Ethanol reversible transport via diffusion (periplasm) (ETOHtrpp)
   Ethanol [periplasm] <-> Ethanol [cytosol]
   Genes: none (spontaneous)

26. Iron (III) transport via ABC system (GTP) (periplasm) (FE3Gabcpp)
   GTP [cytosol] + H2O [cytosol] + Fe3+ [periplasm] -> Fe3+ [cytosol] + GDP [cytosol] + H+ [cytosol] + Phosphate [cytosol]
   Genes: WP_028566901.1

27. Sn-glycerol-3-phosphoglycerol transport via ABC system (periplasm) (G3PGabcpp)
   ATP [cytosol] + H2O [cytosol] + Glycerophosphoglycerol [periplasm] -> ADP [cytosol] + Glycerophosphoglycerol [cytosol] + H+ [cytosol] + Phosphate [cytosol]

28. D-glucuronate transport via proton symport, reversible (periplasm) (GLCURt2rpp)
   D-Glucuronate [periplasm] + H+ [periplasm] <-> D-Glucuronate [cytosol] + H+ [cytosol]

29. L-glutamate transport via proton symport, reversible (periplasm) (GLUt2rpp)
   L-Glutamate [periplasm] + H+ [periplasm] <-> L-Glutamate [cytosol] + H+ [cytosol]
   Genes: WP_022835208.1

30. H2O transport via diffusion (periplasm) (H2Otpp)
   H2O [periplasm] <-> H2O [cytosol]
   Genes: none (spontaneous)

31. Hydrogen transport diffusion (periplasm) (H2tpp)
   H2 [periplasm] <-> H2 [cytosol]
   Genes: none (spontaneous)

32. Hexanoate transport via proton symport, reversible (periplasm) (HEXt2rpp)
   H+ [periplasm] + Hexanoate (n-C6:0) [periplasm] <-> H+ [cytosol] + Hexanoate (n-C6:0) [cytosol]

33. L-isoleucine reversible transport via proton symport (periplasm) (ILEt2rpp)
   H+ [periplasm] + L-Isoleucine [periplasm] <-> H+ [cytosol] + L-Isoleucine [cytosol]

34. Na+/myo-inositol symporter (periplasm) (INOSTt4pp)
   Myo-Inositol [periplasm] + Sodium [periplasm] -> Myo-Inositol [cytosol] + Sodium [cytosol]
   Genes: WP_084696316.1

35. Isethionate transport via ABC system (periplasm) (ISETACabcpp)
   ATP [cytosol] + H2O [cytosol] + Isethionic acid [periplasm] -> ADP [cytosol] + H+ [cytosol] + Isethionic acid [cytosol] + Phosphate [cytosol]

36. Lactose transport via proton aniport (periplasm) (LCTSt3ipp)
   Lactose [cytosol] + H+ [periplasm] -> H+ [cytosol] + Lactose [periplasm]
   Genes: WP_051141388.1

37. Methanol reversible transport via diffusion (periplasm) (MEOHtrpp)
   Methanol [periplasm] <-> Methanol [cytosol]
   Genes: none (spontaneous)

38. Methanesulfonate transport via ABC system (periplasm) (MSO3abcpp)
   ATP [cytosol] + H2O [cytosol] + Methanesulfonate [periplasm] -> ADP [cytosol] + H+ [cytosol] + Methanesulfonate [cytosol] + Phosphate [cytosol]

39. Nickel transport out via antiport (periplasm) (NI2t4pp)
   Nickel [cytosol] + H+ [periplasm] + Potassium [periplasm] -> H+ [cytosol] + Potassium [cytosol] + Nickel [periplasm]
   Genes: WP_022834772.1 and WP_022835871.1 and WP_022836051.1 and WP_084696221.1

40. Oxalate:Formate antiporter (periplasm) (OXFOt4pp)
   Formate [cytosol] + Oxalate [periplasm] <-> Oxalate [cytosol] + Formate [periplasm]

41. Phosphatidate transport via ABC system (n-C12:0, periplasm) (PA120abcpp)
   ATP [cytosol] + H2O [cytosol] + 1,2-didodecanoyl-sn-glycerol 3-phosphate [cytosol] -> ADP [cytosol] + H+ [cytosol] + Phosphate [cytosol] + 1,2-didodecanoyl-sn-glycerol 3-phosphate [periplasm]
   Genes: WP_022835771.1 or WP_051141229.1

42. Phosphatidate transport via ABC system (n-C14:0, periplasm) (PA140abcpp)
   ATP [cytosol] + H2O [cytosol] + 1,2-ditetradecanoyl-sn-glycerol 3-phosphate [cytosol] -> ADP [cytosol] + H+ [cytosol] + Phosphate [cytosol] + 1,2-ditetradecanoyl-sn-glycerol 3-phosphate [periplasm]
   Genes: WP_022835771.1 or WP_051141229.1

43. Phosphatidate transport via ABC system (n-C14:1, periplasm) (PA141abcpp)
   ATP [cytosol] + H2O [cytosol] + 1,2-ditetradec-7-enoyl-sn-glycerol 3-phosphate [cytosol] -> ADP [cytosol] + H+ [cytosol] + Phosphate [cytosol] + 1,2-ditetradec-7-enoyl-sn-glycerol 3-phosphate [periplasm]
   Genes: WP_022835771.1 or WP_051141229.1

44. Phosphatidate transport via ABC system (n-C16:0, periplasm) (PA160abcpp)
   ATP [cytosol] + H2O [cytosol] + 1,2-dihexadecanoyl-sn-glycerol 3-phosphate [cytosol] -> ADP [cytosol] + H+ [cytosol] + Phosphate [cytosol] + 1,2-dihexadecanoyl-sn-glycerol 3-phosphate [periplasm]
   Genes: WP_022835771.1 or WP_051141229.1

45. Phosphatidate transport via ABC system (n-C16:1, periplasm) (PA161abcpp)
   ATP [cytosol] + H2O [cytosol] + 1,2-dihexadec-9-enoyl-sn-glycerol 3-phosphate [cytosol] -> ADP [cytosol] + H+ [cytosol] + Phosphate [cytosol] + 1,2-dihexadec-9-enoyl-sn-glycerol 3-phosphate [periplasm]
   Genes: WP_022835771.1 or WP_051141229.1

46. Phosphatidate transport via ABC system (n-C18:0, periplasm) (PA180abcpp)
   ATP [cytosol] + H2O [cytosol] + 1,2-dioctadecanoyl-sn-glycerol 3-phosphate [cytosol] -> ADP [cytosol] + H+ [cytosol] + Phosphate [cytosol] + 1,2-dioctadecanoyl-sn-glycerol 3-phosphate [periplasm]
   Genes: WP_022835771.1 or WP_051141229.1

47. Phosphatidate transport via ABC system (n-C18:1, periplasm) (PA181abcpp)
   ATP [cytosol] + H2O [cytosol] + 1,2-dioctadec-11-enoyl-sn-glycerol 3-phosphate [cytosol] -> ADP [cytosol] + H+ [cytosol] + Phosphate [cytosol] + 1,2-dioctadec-11-enoyl-sn-glycerol 3-phosphate [periplasm]
   Genes: WP_022835771.1 or WP_051141229.1

48. Phosphatidylethanolamine transport via ABC system (n-C12:0, periplasm) (PE120abcpp)
   ATP [cytosol] + H2O [cytosol] + Phosphatidylethanolamine (didodecanoyl, n-C12:0) [cytosol] -> ADP [cytosol] + H+ [cytosol] + Phosphate [cytosol] + Phosphatidylethanolamine (didodecanoyl, n-C12:0) [periplasm]
   Genes: WP_022835771.1 or WP_051141229.1

49. Phosphatidylethanolamine transport via ABC system (n-C14:0, periplasm) (PE140abcpp)
   ATP [cytosol] + H2O [cytosol] + Phosphatidylethanolamine (ditetradecanoyl, n-C14:0) [cytosol] -> ADP [cytosol] + H+ [cytosol] + Phosphate [cytosol] + Phosphatidylethanolamine (ditetradecanoyl, n-C14:0) [periplasm]
   Genes: WP_022835771.1 or WP_051141229.1

50. Phosphatidylethanolamine transport via ABC system (n-C14:1, periplasm) (PE141abcpp)
   ATP [cytosol] + H2O [cytosol] + Phosphatidylethanolamine (ditetradec-7-enoyl, n-C14:1) [cytosol] -> ADP [cytosol] + H+ [cytosol] + Phosphate [cytosol] + Phosphatidylethanolamine (ditetradec-7-enoyl, n-C14:1) [periplasm]
   Genes: WP_022835771.1 or WP_051141229.1

51. Phosphatidylethanolamine transport via ABC system (n-C16:0, periplasm) (PE160abcpp)
   ATP [cytosol] + H2O [cytosol] + Phosphatidylethanolamine (dihexadecanoyl, n-C16:0) [cytosol] -> ADP [cytosol] + H+ [cytosol] + Phosphate [cytosol] + Phosphatidylethanolamine (dihexadecanoyl, n-C16:0) [periplasm]
   Genes: WP_022835771.1 or WP_051141229.1

52. Phosphatidylethanolamine transport via ABC system (n-C16:1, periplasm) (PE161abcpp)
   ATP [cytosol] + H2O [cytosol] + Phosphatidylethanolamine (dihexadec-9enoyl, n-C16:1) [cytosol] -> ADP [cytosol] + H+ [cytosol] + Phosphate [cytosol] + Phosphatidylethanolamine (dihexadec-9enoyl, n-C16:1) [periplasm]
   Genes: WP_022835771.1 or WP_051141229.1

53. Phosphatidylethanolamine transport via ABC system (n-C18:0, periplasm) (PE180abcpp)
   ATP [cytosol] + H2O [cytosol] + Phosphatidylethanolamine (dioctadecanoyl, n-C18:0) [cytosol] -> ADP [cytosol] + H+ [cytosol] + Phosphate [cytosol] + Phosphatidylethanolamine (dioctadecanoyl, n-C18:0) [periplasm]
   Genes: WP_022835771.1 or WP_051141229.1

54. Phosphatidylethanolamine transport via ABC system (n-C18:1, periplasm) (PE181abcpp)
   ATP [cytosol] + H2O [cytosol] + Phosphatidylethanolamine (dioctadec-11-enoyl, n-C18:1) [cytosol] -> ADP [cytosol] + H+ [cytosol] + Phosphate [cytosol] + Phosphatidylethanolamine (dioctadec-11-enoyl, n-C18:1) [periplasm]
   Genes: WP_022835771.1 or WP_051141229.1

55. Phosphatidylglycerol transport via ABC system (n-C12:0, periplasm) (PG120abcpp)
   ATP [cytosol] + H2O [cytosol] + Phosphatidylglycerol (didodecanoyl, n-C12:0) [cytosol] -> ADP [cytosol] + H+ [cytosol] + Phosphate [cytosol] + Phosphatidylglycerol (didodecanoyl, n-C12:0) [periplasm]
   Genes: WP_022835771.1 or WP_051141229.1

56. Phosphatidylglycerol transport via ABC system (n-C14:0, periplasm) (PG140abcpp)
   ATP [cytosol] + H2O [cytosol] + Phosphatidylglycerol (ditetradecanoyl, n-C14:0) [cytosol] -> ADP [cytosol] + H+ [cytosol] + Phosphate [cytosol] + Phosphatidylglycerol (ditetradecanoyl, n-C14:0) [periplasm]
   Genes: WP_022835771.1 or WP_051141229.1

57. Phosphatidylglycerol transport via ABC system (n-C14:1, periplasm) (PG141abcpp)
   ATP [cytosol] + H2O [cytosol] + Phosphatidylglycerol (ditetradec-7-enoyl, n-C14:1) [cytosol] -> ADP [cytosol] + H+ [cytosol] + Phosphate [cytosol] + Phosphatidylglycerol (ditetradec-7-enoyl, n-C14:1) [periplasm]
   Genes: WP_022835771.1 or WP_051141229.1

58. Phosphatidylglycerol transport via ABC system (n-C16:0, periplasm) (PG160abcpp)
   ATP [cytosol] + H2O [cytosol] + Phosphatidylglycerol (dihexadecanoyl, n-C16:0) [cytosol] -> ADP [cytosol] + H+ [cytosol] + Phosphate [cytosol] + Phosphatidylglycerol (dihexadecanoyl, n-C16:0) [periplasm]
   Genes: WP_022835771.1 or WP_051141229.1

59. Phosphatidylglycerol transport via ABC system (n-C16:1, periplasm) (PG161abcpp)
   ATP [cytosol] + H2O [cytosol] + Phosphatidylglycerol (dihexadec-9-enoyl, n-C16:1) [cytosol] -> ADP [cytosol] + H+ [cytosol] + Phosphate [cytosol] + Phosphatidylglycerol (dihexadec-9-enoyl, n-C16:1) [periplasm]
   Genes: WP_022835771.1 or WP_051141229.1

60. Phosphatidylglycerol transport via ABC system (n-C18:0, periplasm) (PG180abcpp)
   ATP [cytosol] + H2O [cytosol] + Phosphatidylglycerol (dioctadecanoyl, n-C18:0) [cytosol] -> ADP [cytosol] + H+ [cytosol] + Phosphate [cytosol] + Phosphatidylglycerol (dioctadecanoyl, n-C18:0) [periplasm]
   Genes: WP_022835771.1 or WP_051141229.1

61. Phosphatidylglycerol transport via ABC system (n-C18:1, periplasm) (PG181abcpp)
   ATP [cytosol] + H2O [cytosol] + Phosphatidylglycerol (dioctadec-11-enoyl, n-C18:1) [cytosol] -> ADP [cytosol] + H+ [cytosol] + Phosphate [cytosol] + Phosphatidylglycerol (dioctadec-11-enoyl, n-C18:1) [periplasm]
   Genes: WP_022835771.1 or WP_051141229.1

62. Phosphatidylglycerophosphate transport via ABC system (n-C12:0, periplasm) (PGP120abcpp)
   ATP [cytosol] + H2O [cytosol] + Phosphatidylglycerophosphate (didodecanoyl, n-C12:0) [cytosol] -> ADP [cytosol] + H+ [cytosol] + Phosphate [cytosol] + Phosphatidylglycerophosphate (didodecanoyl, n-C12:0) [periplasm]
   Genes: WP_022835771.1 or WP_051141229.1

63. Phosphatidylglycerophosphate transport via ABC system (n-C14:0, periplasm) (PGP140abcpp)
   ATP [cytosol] + H2O [cytosol] + Phosphatidylglycerophosphate (ditetradecanoyl, n-C14:0) [cytosol] -> ADP [cytosol] + H+ [cytosol] + Phosphate [cytosol] + Phosphatidylglycerophosphate (ditetradecanoyl, n-C14:0) [periplasm]
   Genes: WP_022835771.1 or WP_051141229.1

64. Phosphatidylglycerophosphate transport via ABC system (n-C14:1, periplasm) (PGP141abcpp)
   ATP [cytosol] + H2O [cytosol] + Phosphatidylglycerophosphate (ditetradec-7-enoyl, n-C14:1) [cytosol] -> ADP [cytosol] + H+ [cytosol] + Phosphate [cytosol] + Phosphatidylglycerophosphate (ditetradec-7-enoyl, n-C14:1) [periplasm]
   Genes: WP_022835771.1 or WP_051141229.1

65. Phosphatidylglycerophosphate transport via ABC system (n-C16:0, periplasm) (PGP160abcpp)
   ATP [cytosol] + H2O [cytosol] + Phosphatidylglycerophosphate (dihexadecanoyl, n-C16:0) [cytosol] -> ADP [cytosol] + H+ [cytosol] + Phosphate [cytosol] + Phosphatidylglycerophosphate (dihexadecanoyl, n-C16:0) [periplasm]
   Genes: WP_022835771.1 or WP_051141229.1

66. Phosphatidylglycerophosphate transport via ABC system (n-C16:1, periplasm) (PGP161abcpp)
   ATP [cytosol] + H2O [cytosol] + Phosphatidylglycerophosphate (dihexadec-9-enoyl, n-C16:1) [cytosol] -> ADP [cytosol] + H+ [cytosol] + Phosphate [cytosol] + Phosphatidylglycerophosphate (dihexadec-9-enoyl, n-C16:1) [periplasm]
   Genes: WP_022835771.1 or WP_051141229.1

67. Phosphatidylglycerophosphate transport via ABC system (n-C18:0, periplasm) (PGP180abcpp)
   ATP [cytosol] + H2O [cytosol] + Phosphatidylglycerophosphate (dioctadecanoyl, n-C18:0) [cytosol] -> ADP [cytosol] + H+ [cytosol] + Phosphate [cytosol] + Phosphatidylglycerophosphate (dioctadecanoyl, n-C18:0) [periplasm]
   Genes: WP_022835771.1 or WP_051141229.1

68. Phosphatidylglycerophosphate transport via ABC system (n-C18:1, periplasm) (PGP181abcpp)
   ATP [cytosol] + H2O [cytosol] + Phosphatidylglycerophosphate (dioctadec-11-enoyl, n-C18:1) [cytosol] -> ADP [cytosol] + H+ [cytosol] + Phosphate [cytosol] + Phosphatidylglycerophosphate (dioctadec-11-enoyl, n-C18:1) [periplasm]
   Genes: WP_022835771.1 or WP_051141229.1

69. Inorganic diphosphatase (one proton translocation) (periplasm) (PPA_1pp), EC 3.6.1.1
   H2O [cytosol] + Diphosphate [cytosol] -> 2 Phosphate [cytosol] + H+ [periplasm]
   Genes: WP_022835611.1

70. H+/Propionate symporter (periplasm) (PPAt2pp)
   H+ [periplasm] + Propionate (n-C3:0) [periplasm] -> H+ [cytosol] + Propionate (n-C3:0) [cytosol]
   Genes: WP_022835202.1

71. Na+/Propionate symporter (periplasm) (PPAt4pp)
   Sodium [periplasm] + Propionate (n-C3:0) [periplasm] -> Sodium [cytosol] + Propionate (n-C3:0) [cytosol]
   Genes: WP_022835202.1

72. Pyruvate reversible transport via proton symport (periplasm) (PYRt2rpp)
   H+ [periplasm] + Pyruvate [periplasm] <-> H+ [cytosol] + Pyruvate [cytosol]
   Genes: WP_022835202.1

73. Pyruvate transport via sodium symport (PYRt4pp)
   Sodium [periplasm] + Pyruvate [periplasm] -> Sodium [cytosol] + Pyruvate [cytosol]
   Genes: WP_022835202.1

74. Sulfoacetate transport via ABC system (periplasm) (SULFACabcpp)
   ATP [cytosol] + H2O [cytosol] + Sulfoacetate [periplasm] -> ADP [cytosol] + H+ [cytosol] + Phosphate [cytosol] + Sulfoacetate [cytosol]

75. Taurine transport via ABC system (periplasm) (TAURabcpp), EC 3.6.3.36
   ATP [cytosol] + H2O [cytosol] + Taurine [periplasm] -> ADP [cytosol] + H+ [cytosol] + Phosphate [cytosol] + Taurine [cytosol]

76. L-valine reversible transport via proton symport (periplasm) (VALt2rpp)
   H+ [periplasm] + L-Valine [periplasm] <-> H+ [cytosol] + L-Valine [cytosol]

77. D-xylose transport in via proton symport (periplasm) (XYLt2pp)
   H+ [periplasm] + D-Xylose [periplasm] -> H+ [cytosol] + D-Xylose [cytosol]
   Genes: WP_084696115.1

78. Zinc transport out via antiport (periplasm) (ZN2t4pp)
   Zinc [cytosol] + H+ [periplasm] + Potassium [periplasm] -> H+ [cytosol] + Potassium [cytosol] + Zinc [periplasm]
   Genes: WP_022834772.1 and WP_022835871.1 and WP_022836051.1 and WP_084696221.1

79. L-arabinose transport via proton symport (periplasm) (ARBt2rpp)
   L-Arabinose [periplasm] + H+ [periplasm] <-> L-Arabinose [cytosol] + H+ [cytosol]

80. L-arabinose transport via proton antiport (periplasm) (ARBt3ipp)
   L-Arabinose [cytosol] + H+ [periplasm] -> H+ [cytosol] + L-Arabinose [periplasm]
   Genes: WP_051141388.1

81. Arsenate reversible transport via symport (periplasm) (ASO4rt2rpp)
   H+ [periplasm] + Arsenate [periplasm] <-> Arsenate [cytosol] + H+ [cytosol]

82. Arsenate transporter via sodium antiport (periplasm) (ASO4t4pp)
   Arsenate [cytosol] + Sodium [periplasm] -> Sodium [cytosol] + Arsenate [periplasm]
   Genes: WP_051141225.1

83. D-arabinose transport via proton symport (periplasm) (DARBt2rpp)
   H+ [periplasm] + D Arabinose [periplasm] -> H+ [cytosol] + D Arabinose [cytosol]

84. D-arabinose transport via proton antiport (periplasm) (DARBt3ipp)
   H+ [periplasm] + D Arabinose [cytosol] -> H+ [cytosol] + D Arabinose [periplasm]
   Genes: WP_022834869.1

85. Iron (II) transport via ABC system (GTP) (periplasm) (FE2Gabcpp)
   GTP [cytosol] + H2O [cytosol] + Fe2+ [periplasm] -> Fe2+ [cytosol] + GDP [cytosol] + H+ [cytosol] + Phosphate [cytosol]
   Genes: WP_028566901.1

86. Iron(II) transport out via antiport (periplasm) (FE2t4pp)
   Fe2+ [cytosol] + H+ [periplasm] + Potassium [periplasm] -> H+ [cytosol] + Potassium [cytosol] + Fe2+ [periplasm]
   Genes: WP_022834772.1 and WP_022835871.1 and WP_022836051.1 and WP_084696221.1

87. Melibiose transport in via symport (periplasm) (MELIBt2pp)
   H+ [periplasm] + Melibiose [periplasm] -> H+ [cytosol] + Melibiose [cytosol]

88. Melibiose transport in via antiport (periplasm) (MELIBt3ipp)
   Melibiose [cytosol] + H+ [periplasm] -> H+ [cytosol] + Melibiose [periplasm]
   Genes: WP_051141388.1

Genes: WP_022835202.1, WP_022834877.1, WP_051141388.1, WP_051141225.1, WP_022835208.1, WP_022834772.1, WP_022835871.1, WP_022836051.1, WP_084696221.1, WP_022834869.1, WP_028566901.1, WP_084696316.1, WP_022835771.1, WP_051141229.1, WP_022835611.1, WP_084696115.1